AGORA2 Alistipes shahii ERR2221307: Beta-alanine metabolism
Organism: Alistipes shahii ERR2221307
4 reactions and 2 genes.

1. Aminobutyraldehyde Dehydrogenase, EC 1.2.1.-, 1.2.1.19, 1.2.1.3
   4-Aminobutanal + H2O + NAD+ → 4-Aminobutanoate + 2 H+ + NADH  (cytosol)
   Genes: ERR2221307.contigs.RAST.CDS.2771

2. 4-Aminobutyraldehyde:nad[c]+ oxidoreductase, EC 1.2.1.3
   4-Aminobutanal + H2O + NADP+ ⇌ 4-Aminobutanoate + 2 H+ + NADPH  (cytosol)
   Genes: ERR2221307.contigs.RAST.CDS.2771

3. Aspartate 1-Decarboxylase, EC 4.1.1.11, 4.1.1.15
   L-aspartate + H+ → beta-alanine + CO2  (cytosol)
   Genes: ERR2221307.contigs.RAST.CDS.1714

4. Beta-Aminopropion Aldehyde:NAD+ Oxidoreductase
   beta-Aminopropion aldehyde + H2O + NAD+ → beta-alanine + 2 H+ + NADH  (cytosol)
   Genes: ERR2221307.contigs.RAST.CDS.2771